Pentose and glucuronate interconversions - Methanothrix soehngenii
KEGG pathway mcj00040
Organism: Methanothrix soehngenii (Prokaryotes > Archaea > Methanobacteriota > Methanothrix)
Projected from a reference pathway through KEGG orthologs, so not all of it need apply to this organism.
Class: Metabolism > Carbohydrate metabolism

[Reactions]
UDP-glucose <=> UDP-glucuronate. UDP-glucose + H2O + 2 NAD+ <=> UDP-glucuronate + 2 NADH + 2 H+ (R00286, EC 1.1.1.22). Catalysed by UDPglucose 6-dehydrogenase: tuaD (MCON_1830).
Xylitol <=> D-Xylulose. Xylitol + NAD+ <=> D-Xylulose + NADH + H+ (R01896, EC 1.1.1.14). Catalysed by L-iditol 2-dehydrogenase: MCON_0566.
4-Deoxy-L-threo-hex-4-enopyranuronate <=> 5-Dehydro-4-deoxy-D-glucuronate (R13196, EC 4.2.99.25). Catalysed by unsaturated pyranuronate lyase: MCON_0026.
D-Ribulose 1-phosphate <=> Glycerone phosphate + Glycolaldehyde (R12696, EC 4.1.2.17). Catalysed by L-fuculose-phosphate aldolase: MCON_1374.

[Compounds on the reference map, across all species]
Pyruvate; 2-Oxoglutarate; UDP-glucose; D-Glucose 1-phosphate; Glycerone phosphate; Glycerol; UDP-glucuronate; D-Xylose; D-Glucuronate; D-Ribulose 5-phosphate; 2-Dehydro-3-deoxy-D-gluconate; D-Arabinose; D-Xylulose 5-phosphate; L-Arabinose; Glycolaldehyde; D-Ribulose; D-Xylulose; L-Xylulose; D-Galacturonate; Xylitol; 2,5-Dioxopentanoate; Pectate; Ribitol; D-Lyxose; D-Xylonate; L-Ribulose; D-Mannonate; L-Arabitol; D-Tagaturonate; 3-Dehydro-L-gulonate; Pectin; CDP-ribitol; L-Gulonate; D-Altronate; D-Fructuronate; D-Ribitol 5-phosphate; L-Ribulose 5-phosphate; L-Lyxose; D-Arabitol; D-Xylonolactone; Digalacturonate; L-Glyceraldehyde; D-Xylono-1,4-lactone; beta-D-Glucuronoside; L-Xylulose 5-phosphate; 2-Dehydro-3-deoxy-D-xylonate; 5-Dehydro-4-deoxy-D-glucuronate; (4S)-4,6-Dihydroxy-2,5-dioxohexanoate; (4R,5S)-4,5,6-Trihydroxy-2,3-dioxohexanoate; D-Glucuronate 1-phosphate; L-Xylonate; L-Lyxonate; 4-(4-Deoxy-alpha-D-gluc-4-enuronosyl)-D-galacturonate; L-Xylulose 1-phosphate; 3-Dehydro-L-gulonate 6-phosphate; L-Galactonate; 2-Dehydro-3-deoxy-L-galactonate; D-Ribulose 1-phosphate; 4-Deoxy-L-threo-hex-4-enopyranuronate

[Related pathways]
Glycolysis / Gluconeogenesis; Citrate cycle (TCA cycle); Pentose phosphate pathway; Galactose metabolism; Amino sugar and nucleotide sugar metabolism; Inositol phosphate metabolism; Riboflavin metabolism
